MapMan bin: Vesicle trafficking > post-Golgi trafficking > clathrin coated vesicle (CCV) machinery > TPLATE cargo co-adaptor complex
Species: Citrus clementina
Database: MapMan bin assignment (PLAZA 5.0)
Identifier: 22.3.1.7
Parent bin: Vesicle trafficking > post-Golgi trafficking > clathrin coated vesicle (CCV) machinery
Child terms with annotated genes: Vesicle trafficking > post-Golgi trafficking > clathrin coated vesicle (CCV) machinery > TPLATE cargo co-adaptor complex > component TPLATE (1); Vesicle trafficking > post-Golgi trafficking > clathrin coated vesicle (CCV) machinery > TPLATE cargo co-adaptor complex > component TML (1); Vesicle trafficking > post-Golgi trafficking > clathrin coated vesicle (CCV) machinery > TPLATE cargo co-adaptor complex > component LOLITA (1); Vesicle trafficking > post-Golgi trafficking > clathrin coated vesicle (CCV) machinery > TPLATE cargo co-adaptor complex > component TWD40 (2); Vesicle trafficking > post-Golgi trafficking > clathrin coated vesicle (CCV) machinery > TPLATE cargo co-adaptor complex > component TASH3 (1); Vesicle trafficking > post-Golgi trafficking > clathrin coated vesicle (CCV) machinery > TPLATE cargo co-adaptor complex > component CAP1/ECA4 (2); Vesicle trafficking > post-Golgi trafficking > clathrin coated vesicle (CCV) machinery > TPLATE cargo co-adaptor complex > component EH (2)

Vesicle trafficking > post-Golgi trafficking > clathrin coated vesicle (CCV) machinery > TPLATE cargo co-adaptor complex > component TPLATE (1):
LOC18052241

Vesicle trafficking > post-Golgi trafficking > clathrin coated vesicle (CCV) machinery > TPLATE cargo co-adaptor complex > component TML (1):
- LOC18055644 (uncharacterized LOC18055644)

Vesicle trafficking > post-Golgi trafficking > clathrin coated vesicle (CCV) machinery > TPLATE cargo co-adaptor complex > component LOLITA (1):
LOC18037819

Vesicle trafficking > post-Golgi trafficking > clathrin coated vesicle (CCV) machinery > TPLATE cargo co-adaptor complex > component TWD40 (2):
LOC18036551, LOC18049073

Vesicle trafficking > post-Golgi trafficking > clathrin coated vesicle (CCV) machinery > TPLATE cargo co-adaptor complex > component TASH3 (1):
- LOC18055880 (uncharacterized LOC18055880)

Vesicle trafficking > post-Golgi trafficking > clathrin coated vesicle (CCV) machinery > TPLATE cargo co-adaptor complex > component CAP1/ECA4 (2):
- LOC18054203 (probable clathrin assembly protein At4g32285)
- LOC18055383 (probable clathrin assembly protein At4g32285)

Vesicle trafficking > post-Golgi trafficking > clathrin coated vesicle (CCV) machinery > TPLATE cargo co-adaptor complex > component EH (2):
- LOC18037632 (intersectin-2)
- LOC18040597 (epidermal growth factor receptor substrate 15)
